A KEGG organism pathway
Organism: Pseudomonas sichuanensis (Prokaryotes > Bacteria > other Gammaproteobacteria > Pseudomonas)
The steps and any description are KEGG's general ones. This genome's genes are matched to them by orthology.

## Reactions
- Daidzin => Daidzein. Daidzin + H2O <=> Daidzein + beta-D-Glucose (R13051, EC 3.2.1.21). Catalysed by beta-glucosidase: bglX (LOY51_05370).
- Genistin => Genistein. Genistin + H2O <=> Genistein + beta-D-Glucose (R13052, EC 3.2.1.21). Catalysed by beta-glucosidase: bglX.
- Isoquercitrin => Quercetin. Isoquercitrin + H2O <=> Quercetin + beta-D-Glucose (R13065, EC 3.2.1.21). Catalysed by beta-glucosidase: bglX.
- Naringenin 7-O-beta-D-glucoside => Naringenin. Naringenin 7-O-beta-D-glucoside + H2O <=> Naringenin + beta-D-Glucose (R13081, EC 3.2.1.21). Catalysed by beta-glucosidase: bglX.

This pathway is Degradation of flavonoids - Pseudomonas sichuanensis.
KEGG pathway psih00946
Class: Metabolism > Biosynthesis of other secondary metabolites

Flavonoids are polyphenolic compounds with the C6-C3-C6 skeleton structure. Natural flavonoids, including their O-glycoside and C-glycoside forms, are synthesized as plant secondary metabolites and thus ubiquitously found in foods of plant origin. Because of the potential health benefits of dietary flavonoids, there has been much interest in characterizing the involvement of gut microbiome and identifying key metabolites and their interactions. For example, equol metabolized from soy products is known to have estrogenic activity.
